Organism: Triticum dicoccoides
Source: MapMan bin assignment (PLAZA 5.0)

Genes assigned to this bin (2):
- LOC119364032 (40S ribosomal protein S8-like)
- TRIDC2AG039930

MapMan bin: Protein biosynthesis > ribosome biogenesis > small ribosomal subunit (SSU) > SSU proteome > component RPS8
Identifier: 17.1.3.1.9
Parent bin: Protein biosynthesis > ribosome biogenesis > small ribosomal subunit (SSU) > SSU proteome
